Protein biosynthesis > ribosome biogenesis > large ribosomal subunit (LSU) > LSU processome > pre-60S ribosomal subunit nuclear assembly > regulatory GTPase (NUG2)
Cenchrus purpureus, MapMan bin assignment (PLAZA 5.0)

Identifier: 17.1.2.2.1.15
Parent bin: Protein biosynthesis > ribosome biogenesis > large ribosomal subunit (LSU) > LSU processome > pre-60S ribosomal subunit nuclear assembly

Genes assigned to this bin (2):
- GWHGAORA055982
- GWHGAORA027554
